Path2Models BMID000000141373: Fatty acid elongation
Organism: Encephalitozoon cuniculi (strain GB-M1)
7 reactions and 3 genes.
The model assigns no subsystems; reactions are grouped by the KEGG pathway of their KEGG reaction, so a group may be only a fragment of its pathway. Arrows are two-way because the pipeline did not curate directions.

1. butanoyl-CoA:acetyl-CoA C-butanoyltransferase (MNXR343_i), EC 2.3.1.155, 2.3.1.16, 2.3.1.9
   CoA + 3-oxohexanoyl-CoA ⇌ acetyl-CoA(4-) + butanoyl-CoA  (intracellular)
   Genes: ECU06_0940

2. Hexanoyl-CoA:acetyl-CoA C-acyltransferase (MNXR344_i), EC 2.3.1.155, 2.3.1.16, 2.3.1.9
   CoA + 3-oxooctanoyl-CoA ⇌ acetyl-CoA(4-) + hexanoyl-CoA  (intracellular)
   Genes: ECU06_0940

3. Octanoyl-CoA:acetyl-CoA C-acyltransferase (MNXR345_i), EC 2.3.1.155, 2.3.1.16, 2.3.1.9
   CoA + 3-oxodecanoyl-CoA ⇌ acetyl-CoA(4-) + octanoyl-CoA(4-)  (intracellular)
   Genes: ECU06_0940

4. Decanoyl-CoA:acetyl-CoA C-acyltransferase (MNXR346_i), EC 2.3.1.155, 2.3.1.16, 2.3.1.9
   CoA + 3-oxolauroyl-CoA ⇌ acetyl-CoA(4-) + decanoyl-CoA  (intracellular)
   Genes: ECU06_0940

5. Lauroyl-CoA:acetyl-CoA C-acyltransferase (MNXR347_i), EC 2.3.1.155, 2.3.1.16, 2.3.1.9
   CoA + 3-oxotetradecanoyl-CoA ⇌ acetyl-CoA(4-) + lauroyl-CoA(4-)  (intracellular)
   Genes: ECU06_0940

6. myristoyl-CoA:acetylCoA C-myristoyltransferase (MNXR348_i), EC 2.3.1.155, 2.3.1.16, 2.3.1.9
   CoA + 3-oxopalmitoyl-CoA(4-) ⇌ acetyl-CoA(4-) + myristoyl-CoA(4-)  (intracellular)
   Genes: ECU06_0940

7. Palmitoyl-CoA hydrolase (MNXR1988_i), EC 3.1.2.2, 3.1.2.22
   H2O + palmitoyl-CoA ⇌ H(+) + palmitate + CoA  (intracellular)
   Genes: ECU10_0890 or ECU10_0910

Genes: ECU06_0940, ECU10_0890, ECU10_0910